MapMan bin: Lipid metabolism > glycerolipid metabolism > phosphatidylethanolamine metabolism > mitochondrial phosphatidylserine decarboxylation pathway > phosphatidylserine-transfer-dependent route > UPS2-Mdm35 phospholipid transfer complex
Species: Solanum tuberosum
Database: MapMan bin assignment (Mercator4 v7, UniTato)
Identifier: 5.2.3.3.1.1
Parent bin: Lipid metabolism > glycerolipid metabolism > phosphatidylethanolamine metabolism > mitochondrial phosphatidylserine decarboxylation pathway > phosphatidylserine-transfer-dependent route
Child terms with annotated genes: Lipid metabolism > glycerolipid metabolism > phosphatidylethanolamine metabolism > mitochondrial phosphatidylserine decarboxylation pathway > phosphatidylserine-transfer-dependent route > UPS2-Mdm35 phospholipid transfer complex > component *(UPS2) (2); Lipid metabolism > glycerolipid metabolism > phosphatidylethanolamine metabolism > mitochondrial phosphatidylserine decarboxylation pathway > phosphatidylserine-transfer-dependent route > UPS2-Mdm35 phospholipid transfer complex > component *(Mdm35) (1)

Lipid metabolism > glycerolipid metabolism > phosphatidylethanolamine metabolism > mitochondrial phosphatidylserine decarboxylation pathway > phosphatidylserine-transfer-dependent route > UPS2-Mdm35 phospholipid transfer complex > component *(UPS2) (2):
- Soltu.DM.11G017990
- Soltu.DM.12G000650

Lipid metabolism > glycerolipid metabolism > phosphatidylethanolamine metabolism > mitochondrial phosphatidylserine decarboxylation pathway > phosphatidylserine-transfer-dependent route > UPS2-Mdm35 phospholipid transfer complex > component *(Mdm35) (1):
- Soltu.DM.08G012780
